Organism: Hypsizygus marmoreus. Proteins placed by automatic annotation (unreviewed entries).

Member: phosphatidylethanolamine N-methyltransferase (EC 2.1.1.17). Genes: CHO2_0 (Hypma_001055, A0A369JBD3)
  a 1,2-diacyl-sn-glycero-3-phosphoethanolamine + S-adenosyl-L-methionine = a 1,2-diacyl-sn-glycero-3-phospho-N-methylethanolamine + S-adenosyl-L-homocysteine + H(+) [RHEA:11164]
Member: phosphatidyl-N-methylethanolamine N-methyltransferase (EC 2.1.1.71). Genes: chol-2 (Hypma_009276, A0A369JW05)
  a 1,2-diacyl-sn-glycero-3-phospho-N,N-dimethylethanolamine + S-adenosyl-L-methionine = a 1,2-diacyl-sn-glycero-3-phosphocholine + S-adenosyl-L-homocysteine + H(+) [RHEA:32739]
  a 1,2-diacyl-sn-glycero-3-phospho-N-methylethanolamine + S-adenosyl-L-methionine = a 1,2-diacyl-sn-glycero-3-phospho-N,N-dimethylethanolamine + S-adenosyl-L-homocysteine + H(+) [RHEA:32735]
Other members. Genes: ICMTB_2 (Hypma_007505, A0A369JR95), ICMTB_0 (Hypma_007099, A0A369KCM7)

Pathway: phosphatidylcholine biosynthesis (phospholipid metabolism) in Hypsizygus marmoreus.
